Pathway: Fructose and mannose metabolism - Maniola jurtina (meadow brown)
KEGG pathway mju00051
Organism: Maniola jurtina (meadow brown) (Eukaryotes > Animals > Insects > Lepidoptera)
Derived from the reference map by orthology, which does not show that the pathway is active here.
Class: Metabolism > Carbohydrate metabolism

GDP-Man biosynthesis, Man => GDP-Man (module M01015, complete in this genome)
Step 1: D-Mannose => D-Mannose 6-phosphate. ATP + D-Mannose <=> ADP + D-Mannose 6-phosphate (R01326, EC 2.7.1.1). Catalysed by hexokinase: Hex-A (123870369), 123877384.
Step 2: D-Mannose 6-phosphate <=> D-Mannose 1-phosphate (R01818, EC 5.4.2.8). Catalysed by phosphomannomutase: Pmm2 (123872102).
Step 3: D-Mannose 1-phosphate => GDP-mannose. GTP + D-Mannose 1-phosphate <=> Diphosphate + GDP-mannose (R00885, EC 2.7.7.13). Catalysed by mannose-1-phosphate guanylyltransferase: Gmppa (123865247), Gmppb (123876740).

GDP-L-Fuc biosynthesis, GDP-Man => GDP-L-Fuc (module M01016, complete in this genome)
Step 1: GDP-mannose => GDP-4-dehydro-6-deoxy-D-mannose. GDP-mannose <=> GDP-4-dehydro-6-deoxy-D-mannose + H2O (R00888, EC 4.2.1.47). Catalysed by GDPmannose 4,6-dehydratase: Gmd (123873003).
Step 2: GDP-4-dehydro-6-deoxy-D-mannose => GDP-L-fucose. GDP-L-fucose + NADP+ <=> GDP-4-dehydro-6-deoxy-D-mannose + NADPH + H+ (R05692, EC 1.1.1.271). Catalysed by GDP-L-fucose synthase: Gmer (123868936).

Further reactions
D-Fructose 6-phosphate <=> D-Mannose 6-phosphate. D-Mannose 6-phosphate <=> D-Fructose 6-phosphate (R00772, EC 5.3.1.8). Catalysed by mannose-6-phosphate isomerase: Mpi (123869080).
D-Fructose => D-Fructose 6-phosphate. ATP + D-Fructose <=> ADP + D-Fructose 6-phosphate (R00760, EC 2.7.1.1). Catalysed by hexokinase: Hex-A, 123877384.
D-Fructose 6-phosphate => D-Fructose 1,6-bisphosphate. ATP + D-Fructose 6-phosphate <=> ADP + D-Fructose 1,6-bisphosphate (R00756, EC 2.7.1.11). Catalysed by 6-phosphofructokinase 1: Pfk (123875082).
D-Fructose 1,6-bisphosphate => D-Fructose 6-phosphate. D-Fructose 1,6-bisphosphate + H2O <=> D-Fructose 6-phosphate + Orthophosphate (R00762, EC 3.1.3.11). Catalysed by fructose-1,6-bisphosphatase I: fbp (123874223).
D-Fructose 1,6-bisphosphate <=> D-Glyceraldehyde 3-phosphate. D-Fructose 1,6-bisphosphate <=> Glycerone phosphate + D-Glyceraldehyde 3-phosphate (R01068, EC 4.1.2.13). Catalysed by fructose-bisphosphate aldolase, class I: Ald1 (123870636).
D-Glyceraldehyde 3-phosphate <=> Glycerone phosphate (R01015, EC 5.3.1.1). Catalysed by triosephosphate isomerase (TIM): Tpi (123880573).
beta-D-Fructose 2,6-bisphosphate => D-Fructose 6-phosphate. beta-D-Fructose 2,6-bisphosphate + H2O <=> D-Fructose 6-phosphate + Orthophosphate (R00763, EC 3.1.3.46). Catalysed by 6-phosphofructo-2-kinase / fructose-2,6-biphosphatase 3: 123874021; 6-phosphofructo-2-kinase / fructose-2,6-biphosphatase 2: Pfrx (123872703).
D-Fructose 1-phosphate <=> Glycerone phosphate + D-Glyceraldehyde (R02568, EC 4.1.2.13). Catalysed by fructose-bisphosphate aldolase, class I: Ald1.
beta-D-Fructose 2,6-bisphosphate => beta-D-Fructose 6-phosphate. beta-D-Fructose 2,6-bisphosphate + H2O <=> beta-D-Fructose 6-phosphate + Orthophosphate (R02731, EC 3.1.3.46). Catalysed by 6-phosphofructo-2-kinase / fructose-2,6-biphosphatase 3: 123874021.
D-Sorbitol <=> D-Fructose. D-Sorbitol + NAD+ <=> D-Fructose + NADH + H+ (R00875, EC 1.1.1.14). Catalysed by L-iditol 2-dehydrogenase: 123874508, 123874678.
D-Sorbitol <=> alpha-D-Glucose. D-Sorbitol + NADP+ <=> alpha-D-Glucose + NADPH + H+ (R01787, EC 1.1.1.21). Catalysed by aldehyde reductase: 123878371, 123878526.
alpha-D-Glucose <=> D-Fructose (R00878, EC 5.3.1.5). Catalysed by xylose isomerase: 123868076.
L-Fuconate => 2-Dehydro-3-deoxy-L-fuconate. L-Fuconate <=> 2-Dehydro-3-deoxy-L-fuconate + H2O (R03688, EC 4.2.1.68). Catalysed by L-fuconate dehydratase: 123877256.

Modules complete in this genome
GDP-L-Fuc biosynthesis, GDP-Man => GDP-L-Fuc (M01016)
GDP-Man biosynthesis, Man => GDP-Man (M01015)
GDP-Man biosynthesis, Fru-6P => GDP-Man (M01000)
